Salicylate biosynthesis

Organism: Citrus clementina
Source: Plant Reactome R-CCL-1119261; GO: salicylic acid biosynthetic process (GO:0009697)

Inferred computationally, by protein orthology, from the curated rice pathway; names of forms and residue numbers follow that pathway's proteins.

Part of: Secondary metabolism

Steps (the source gives no order):

Step 1: isochorismate synthase, plastid stroma
CRSM => isochorismate
Location: plastid stroma
Catalyst: LOC18045928, isochorismate synthase activity (EC 5.4.4.2)
Where:
  CRSM = chorismic acid
  isochorismate = isochorismic acid

Step 2: Phenylalanine ammonia-lyase
L-Phe => NH3 + trans-cinnamate
Location: cytosol
Catalyst: Homologues of phenylalanine ammonia-lyase (LOC_OS04G43760.1), phenylalanine ammonia-lyase activity (EC 4.3.1.24)
Where:
  L-Phe = L-phenylalanine zwitterion
  trans-cinnamate = trans-cinnamic acid
  Homologues of phenylalanine ammonia-lyase (LOC_OS04G43760.1) = any of LOC18038722, LOC18045747, LOC18043571, LOC18034906, LOC18033836, LOC18038827
Follows, from another pathway: aromatic amino acid transferase (in Phenylalanine biosynthesis I)
Leads on, in another pathway, to: Trans-cinnamate 4-monooxygenase (in Phenylpropanoid biosynthesis, initial reactions)

Participating genes (7): LOC18033836, LOC18034906, LOC18038722, LOC18038827, LOC18043571, LOC18045747, LOC18045928